Organism: Frieseomelitta varia. Proteins placed by automatic annotation (unreviewed entries).

Sub-pathway: L-homocysteine from S-adenosyl-L-homocysteine
Step 1 of 1: adenosylhomocysteinase (EC 3.13.2.1). Genes: E2986_13789 (A0A833S9A1), E2986_05786 (A0A833SFM6)
  S-adenosyl-L-homocysteine + H2O = L-homocysteine + adenosine [RHEA:21708]

Pathway: L-homocysteine biosynthesis (amino-acid biosynthesis) in Frieseomelitta varia.
